L-proline biosynthesis in Hyphomonas atlantica

Class: Amino-acid biosynthesis. Proteins placed by automatic annotation (unreviewed entries).

Sub-pathway: L-glutamate 5-semialdehyde from L-glutamate
Step 1 of 2: glutamate 5-kinase (EC 2.7.2.11). Genes: proB (HY36_16660, A0A059E1E9)
  L-glutamate + ATP = L-glutamyl 5-phosphate + ADP [RHEA:14877]
Step 2 of 2: glutamate-5-semialdehyde dehydrogenase (EC 1.2.1.41). Genes: proA (HY36_10225, A0A059DXR9), proA (HY36_02465, A0A059EC43)
  L-glutamate 5-semialdehyde + phosphate + NADP(+) = L-glutamyl 5-phosphate + NADPH + H(+) [RHEA:19541]

Sub-pathway: L-proline from L-glutamate 5-semialdehyde
Step 1 of 1: pyrroline-5-carboxylate reductase (EC 1.5.1.2). Genes: proC (HY36_10220, A0A059DWQ1)
  L-proline + NAD(+) = (S)-1-pyrroline-5-carboxylate + NADH + 2 H(+) [RHEA:14105]
  L-proline + NADP(+) = (S)-1-pyrroline-5-carboxylate + NADPH + 2 H(+) [RHEA:14109]
Step 1 of 1: pyrroline-5-carboxylate reductase (EC 1.5.1.2). Genes: proC (HY36_00610, A0A059EAL2)
  L-proline + NADP(+) = (S)-1-pyrroline-5-carboxylate + NADPH + 2 H(+) [RHEA:14109]
  L-proline + NAD(+) = (S)-1-pyrroline-5-carboxylate + NADH + 2 H(+) [RHEA:14105]
